A KEGG organism pathway
Organism: Tateyamaria sp. SN3-11 (Prokaryotes > Bacteria > Alphaproteobacteria > Tateyamaria)
Genes are placed on KEGG's reference pathway by orthology. The organism may not use every step.
Only part of this genome's gene assignments is listed here.

[Reactions]
  L-Glutamate => L-Glutamyl 5-phosphate. ATP + L-Glutamate <=> ADP + L-Glutamyl 5-phosphate (R00239, EC 2.7.2.11). Catalysed by glutamate 5-kinase: proB (ACMHLQ_22570).

This pathway is Carbapenem biosynthesis - Tateyamaria sp. SN3-11.
KEGG pathway tate00332
Class: Metabolism > Biosynthesis of other secondary metabolites
